Pathway: Pentose and glucuronate interconversions - Lactococcus sp. NH2-7C
KEGG pathway lacn00040
Organism: Lactococcus sp. NH2-7C (Prokaryotes > Bacteria > Bacilli > Lactococcus)
Genes are placed on KEGG's reference pathway by orthology. The organism may not use every step.
Only part of this genome's gene assignments is listed here.
Class: Metabolism > Carbohydrate metabolism

## Reactions
- D-Xylulose <=> D-Xylulose 5-phosphate. ATP + D-Xylulose <=> ADP + D-Xylulose 5-phosphate (R01639, EC 2.7.1.17). Catalysed by xylulokinase: xylB (QJV49_02480).
- D-Glucose 1-phosphate => UDP-glucose. UTP + D-Glucose 1-phosphate <=> Diphosphate + UDP-glucose (R00289, EC 2.7.7.9). Catalysed by UTP--glucose-1-phosphate uridylyltransferase: galU (QJV49_01570).
- D-Glucuronate <=> D-Fructuronate (R01482, EC 5.3.1.12). Catalysed by glucuronate isomerase: uxaC (QJV49_03095).
- D-Galacturonate <=> D-Tagaturonate (R01983, EC 5.3.1.12). Catalysed by glucuronate isomerase: uxaC.
- D-Xylose <=> D-Xylulose (R01432, EC 5.3.1.5). Catalysed by xylose isomerase: xylA (QJV49_02485).
- D-Ribulose 5-phosphate <=> D-Xylulose 5-phosphate (R01529, EC 5.1.3.1). Catalysed by ribulose-phosphate 3-epimerase: rpe (QJV49_05380).
- L-Arabinose <=> L-Ribulose (R01761, EC 5.3.1.4). Catalysed by L-arabinose isomerase: araA (QJV49_02420).
